# LOC106336228 targets (part 1 of 2)

Organism: Brassica oleracea
Source: PlantRegMap

Genes with the motif in their promoter (3213):
LOC106292197, LOC106292221, LOC106292268, LOC106292271, LOC106292309, LOC106292331, LOC106292411, LOC106292446, LOC106292463, LOC106292465, LOC106292482, LOC106292526, LOC106292545, LOC106292576, LOC106292581, LOC106292599, LOC106292607, LOC106292615, LOC106292650, LOC106292653, LOC106292690, LOC106292693, LOC106292698, LOC106292699, LOC106292711,
LOC106292721, LOC106292723, LOC106292740, LOC106292765, LOC106292767, LOC106292773, LOC106292777, LOC106292789, LOC106292797, LOC106292800, LOC106292809, LOC106292819, LOC106292831, LOC106292832, LOC106292842, LOC106292843, LOC106292855, LOC106292889, LOC106292921, LOC106292922, LOC106292979, LOC106292983, LOC106292984, LOC106292987, LOC106293001,
LOC106293002, LOC106293003, LOC106293004, LOC106293019, LOC106293029, LOC106293030, LOC106293055, LOC106293067, LOC106293072, LOC106293077, LOC106293094, LOC106293113, LOC106293132, LOC106293143, LOC106293174, LOC106293200, LOC106293207, LOC106293220, LOC106293221, LOC106293225, LOC106293235, LOC106293254, LOC106293256, LOC106293272, LOC106293300,
LOC106293312, LOC106293322, LOC106293330, LOC106293350, LOC106293367, LOC106293386, LOC106293398, LOC106293399, LOC106293407, LOC106293410, LOC106293423, LOC106293438, LOC106293452, LOC106293462, LOC106293503, LOC106293515, LOC106293538, LOC106293558, LOC106293568, LOC106293574, LOC106293576, LOC106293580, LOC106293586, LOC106293595, LOC106293657,
LOC106293676, LOC106293696, LOC106293721, LOC106293754, LOC106293786, LOC106293802, LOC106293819, LOC106293830, LOC106293842, LOC106293867, LOC106293936, LOC106293937, LOC106293965, LOC106293986, LOC106293996, LOC106293998, LOC106294044, LOC106294050, LOC106294065, LOC106294074, LOC106294093, LOC106294101, LOC106294115, LOC106294117, LOC106294156,
LOC106294196, LOC106294203, LOC106294211, LOC106294234, LOC106294235, LOC106294241, LOC106294247, LOC106294256, LOC106294262, LOC106294300, LOC106294308, LOC106294386, LOC106294391, LOC106294403, LOC106294429, LOC106294439, LOC106294445, LOC106294460, LOC106294490, LOC106294515, LOC106294517, LOC106294522, LOC106294529, LOC106294533, LOC106294542,
LOC106294585, LOC106294595, LOC106294628, LOC106294653, LOC106294654, LOC106294676, LOC106294691, LOC106294693, LOC106294694, LOC106294737, LOC106294741, LOC106294742, LOC106294757, LOC106294762, LOC106294768, LOC106294774, LOC106294779, LOC106294780, LOC106294801, LOC106294803, LOC106294817, LOC106294845, LOC106294852, LOC106294873, LOC106294875,
LOC106294922, LOC106294936, LOC106294947, LOC106294957, LOC106294959, LOC106294971, LOC106294972, LOC106294988, LOC106295004, LOC106295015, LOC106295020, LOC106295025, LOC106295026, LOC106295035, LOC106295044, LOC106295054, LOC106295066, LOC106295067, LOC106295075, LOC106295077, LOC106295103, LOC106295112, LOC106295117, LOC106295134, LOC106295139,
LOC106295142, LOC106295166, LOC106295172, LOC106295179, LOC106295187, LOC106295198, LOC106295214, LOC106295215, LOC106295217, LOC106295222, LOC106295251, LOC106295254, LOC106295283, LOC106295301, LOC106295304, LOC106295312, LOC106295317, LOC106295327, LOC106295336, LOC106295345, LOC106295346, LOC106295352, LOC106295356, LOC106295357, LOC106295366,
LOC106295374, LOC106295376, LOC106295422, LOC106295433, LOC106295437, LOC106295441, LOC106295443, LOC106295489, LOC106295493, LOC106295496, LOC106295526, LOC106295528, LOC106295552, LOC106295558, LOC106295567, LOC106295603, LOC106295628, LOC106295637, LOC106295640, LOC106295641, LOC106295649, LOC106295654, LOC106295661, LOC106295666, LOC106295676,
LOC106295693, LOC106295729, LOC106295746, LOC106295747, LOC106295772, LOC106295805, LOC106295828, LOC106295843, LOC106295851, LOC106295862, LOC106295870, LOC106295879, LOC106295885, LOC106295890, LOC106295908, LOC106295910, LOC106295932, LOC106295952, LOC106296028, LOC106296034, LOC106296040, LOC106296043, LOC106296048, LOC106296063, LOC106296064,
LOC106296088, LOC106296130, LOC106296145, LOC106296147, LOC106296163, LOC106296254, LOC106296276, LOC106296313, LOC106296344, LOC106296365, LOC106296375, LOC106296393, LOC106296396, LOC106296411, LOC106296431, LOC106296445, LOC106296451, LOC106296453, LOC106296493, LOC106296500, LOC106296510, LOC106296519, LOC106296520, LOC106296534, LOC106296564,
LOC106296569, LOC106296591, LOC106296628, LOC106296706, LOC106296741, LOC106296758, LOC106296770, LOC106296781, LOC106296801, LOC106296804, LOC106296817, LOC106296824, LOC106296825, LOC106296829, LOC106296847, LOC106296855, LOC106296859, LOC106296868, LOC106296880, LOC106296883, LOC106296894, LOC106296907, LOC106296918, LOC106296921, LOC106296931,
LOC106296932, LOC106296933, LOC106296943, LOC106296949, LOC106296952, LOC106296961, LOC106296978, LOC106296984, LOC106296988, LOC106297016, LOC106297021, LOC106297024, LOC106297031, LOC106297035, LOC106297060, LOC106297063, LOC106297080, LOC106297083, LOC106297090, LOC106297094, LOC106297131, LOC106297166, LOC106297168, LOC106297175, LOC106297180,
LOC106297187, LOC106297197, LOC106297246, LOC106297252, LOC106297265, LOC106297331, LOC106297356, LOC106297403, LOC106297434, LOC106297505, LOC106297522, LOC106297555, LOC106297584, LOC106297646, LOC106297664, LOC106297666, LOC106297728, LOC106297739, LOC106297802, LOC106297811, LOC106297818, LOC106297836, LOC106297867, LOC106297890, LOC106297905,
LOC106297938, LOC106297992, LOC106297997, LOC106298002, LOC106298051, LOC106298064, LOC106298068, LOC106298074, LOC106298080, LOC106298087, LOC106298090, LOC106298103, LOC106298125, LOC106298128, LOC106298131, LOC106298148, LOC106298161, LOC106298201, LOC106298244, LOC106298262, LOC106298264, LOC106298271, LOC106298299, LOC106298326, LOC106298335,
LOC106298342, LOC106298363, LOC106298384, LOC106298407, LOC106298411, LOC106298420, LOC106298425, LOC106298466, LOC106298477, LOC106298480, LOC106298492, LOC106298493, LOC106298530, LOC106298531, LOC106298533, LOC106298537, LOC106298540, LOC106298550, LOC106298571, LOC106298579, LOC106298580, LOC106298597, LOC106298623, LOC106298626, LOC106298646,
LOC106298663, LOC106298664, LOC106298716, LOC106298730, LOC106298768, LOC106298842, LOC106298843, LOC106298847, LOC106298848, LOC106298868, LOC106298885, LOC106298934, LOC106298936, LOC106298955, LOC106298976, LOC106299000, LOC106299002, LOC106299012, LOC106299031, LOC106299039, LOC106299054, LOC106299085, LOC106299106, LOC106299109, LOC106299127,
LOC106299158, LOC106299167, LOC106299172, LOC106299175, LOC106299188, LOC106299237, LOC106299251, LOC106299253, LOC106299272, LOC106299274, LOC106299333, LOC106299335, LOC106299336, LOC106299349, LOC106299357, LOC106299360, LOC106299363, LOC106299372, LOC106299389, LOC106299400, LOC106299410, LOC106299418, LOC106299444, LOC106299445, LOC106299470,
LOC106299480, LOC106299502, LOC106299506, LOC106299524, LOC106299540, LOC106299583, LOC106299595, LOC106299606, LOC106299625, LOC106299644, LOC106299645, LOC106299647, LOC106299648, LOC106299681, LOC106299682, LOC106299702, LOC106299740, LOC106299753, LOC106299763, LOC106299772, LOC106299776, LOC106299778, LOC106299783, LOC106299791, LOC106299795,
LOC106299821, LOC106299829, LOC106299867, LOC106299868, LOC106299879, LOC106299882, LOC106299894, LOC106299897, LOC106299924, LOC106299926, LOC106299927, LOC106299953, LOC106299969, LOC106299983, LOC106299984, LOC106299998, LOC106300010, LOC106300018, LOC106300031, LOC106300032, LOC106300035, LOC106300037, LOC106300039, LOC106300092, LOC106300127,
LOC106300146, LOC106300148, LOC106300160, LOC106300182, LOC106300185, LOC106300193, LOC106300204, LOC106300211, LOC106300213, LOC106300216, LOC106300217, LOC106300228, LOC106300240, LOC106300241, LOC106300244, LOC106300246, LOC106300254, LOC106300259, LOC106300261, LOC106300300, LOC106300315, LOC106300337, LOC106300363, LOC106300370, LOC106300424,
LOC106300439, LOC106300466, LOC106300469, LOC106300470, LOC106300479, LOC106300516, LOC106300523, LOC106300549, LOC106300550, LOC106300565, LOC106300566, LOC106300577, LOC106300591, LOC106300595, LOC106300672, LOC106300673, LOC106300674, LOC106300677, LOC106300708, LOC106300716, LOC106300717, LOC106300727, LOC106300739, LOC106300740, LOC106300749,
LOC106300805, LOC106300806, LOC106300807, LOC106300810, LOC106300831, LOC106300846, LOC106300899, LOC106300913, LOC106300943, LOC106300956, LOC106300976, LOC106301027, LOC106301046, LOC106301049, LOC106301063, LOC106301071, LOC106301085, LOC106301095, LOC106301100, LOC106301102, LOC106301149, LOC106301204, LOC106301217, LOC106301231, LOC106301236,
LOC106301241, LOC106301281, LOC106301326, LOC106301336, LOC106301351, LOC106301368, LOC106301372, LOC106301373, LOC106301378, LOC106301417, LOC106301435, LOC106301513, LOC106301518, LOC106301530, LOC106301561, LOC106301646, LOC106301650, LOC106301681, LOC106301708, LOC106301744, LOC106301747, LOC106301794, LOC106301818, LOC106301824, LOC106301843,
LOC106301888, LOC106301940, LOC106301985, LOC106301986, LOC106302016, LOC106302017, LOC106302039, LOC106302054, LOC106302062, LOC106302072, LOC106302080, LOC106302102, LOC106302117, LOC106302135, LOC106302163, LOC106302188, LOC106302220, LOC106302224, LOC106302225, LOC106302246, LOC106302251, LOC106302269, LOC106302270, LOC106302274, LOC106302298,
LOC106302304, LOC106302307, LOC106302308, LOC106302347, LOC106302349, LOC106302353, LOC106302378, LOC106302396, LOC106302397, LOC106302406, LOC106302456, LOC106302474, LOC106302528, LOC106302571, LOC106302573, LOC106302580, LOC106302585, LOC106302607, LOC106302656, LOC106302698, LOC106302729, LOC106302757, LOC106302761, LOC106302821, LOC106302827,
LOC106302896, LOC106302906, LOC106302926, LOC106302941, LOC106302946, LOC106303024, LOC106303030, LOC106303031, LOC106303037, LOC106303067, LOC106303082, LOC106303112, LOC106303122, LOC106303146, LOC106303147, LOC106303165, LOC106303253, LOC106303270, LOC106303308, LOC106303311, LOC106303350, LOC106303355, LOC106303423, LOC106303429, LOC106303480,
LOC106303514, LOC106303527, LOC106303589, LOC106303591, LOC106303593, LOC106303622, LOC106303630, LOC106303636, LOC106303698, LOC106303703, LOC106303708, LOC106303709, LOC106303733, LOC106303736, LOC106303740, LOC106303750, LOC106303806, LOC106303807, LOC106303814, LOC106303822, LOC106303823, LOC106303836, LOC106303842, LOC106303855, LOC106303859,
LOC106303861, LOC106303867, LOC106303884, LOC106303907, LOC106303939, LOC106303942, LOC106303943, LOC106303970, LOC106303984, LOC106303987, LOC106303994, LOC106304031, LOC106304079, LOC106304099, LOC106304124, LOC106304137, LOC106304139, LOC106304148, LOC106304160, LOC106304185, LOC106304197, LOC106304205, LOC106304215, LOC106304255, LOC106304256,
LOC106304258, LOC106304267, LOC106304274, LOC106304297, LOC106304326, LOC106304329, LOC106304340, LOC106304345, LOC106304358, LOC106304433, LOC106304437, LOC106304481, LOC106304495, LOC106304509, LOC106304524, LOC106304537, LOC106304595, LOC106304623, LOC106304651, LOC106304664, LOC106304686, LOC106304692, LOC106304703, LOC106304708, LOC106304722,
LOC106304734, LOC106304783, LOC106304809, LOC106304845, LOC106304846, LOC106304854, LOC106304861, LOC106304868, LOC106304872, LOC106304900, LOC106304909, LOC106304918, LOC106304934, LOC106304944, LOC106304953, LOC106304958, LOC106304986, LOC106304993, LOC106305047, LOC106305053, LOC106305148, LOC106305155, LOC106305182, LOC106305194, LOC106305198,
LOC106305211, LOC106305247, LOC106305257, LOC106305260, LOC106305263, LOC106305264, LOC106305268, LOC106305299, LOC106305330, LOC106305350, LOC106305354, LOC106305362, LOC106305370, LOC106305378, LOC106305388, LOC106305396, LOC106305423, LOC106305427, LOC106305436, LOC106305450, LOC106305481, LOC106305509, LOC106305566, LOC106305590, LOC106305605,
LOC106305622, LOC106305626, LOC106305632, LOC106305646, LOC106305690, LOC106305694, LOC106305698, LOC106305708, LOC106305728, LOC106305747, LOC106305769, LOC106305801, LOC106305806, LOC106305807, LOC106305826, LOC106305831, LOC106305833, LOC106305835, LOC106305842, LOC106305843, LOC106305854, LOC106305890, LOC106305892, LOC106305904, LOC106305912,
LOC106305926, LOC106305933, LOC106305935, LOC106305953, LOC106305958, LOC106305964, LOC106305997, LOC106306002, LOC106306015, LOC106306027, LOC106306028, LOC106306038, LOC106306052, LOC106306055, LOC106306081, LOC106306130, LOC106306134, LOC106306138, LOC106306156, LOC106306162, LOC106306185, LOC106306198, LOC106306205, LOC106306252, LOC106306257,
LOC106306261, LOC106306278, LOC106306281, LOC106306287, LOC106306288, LOC106306308, LOC106306337, LOC106306343, LOC106306344, LOC106306355, LOC106306395, LOC106306438, LOC106306444, LOC106306452, LOC106306455, LOC106306506, LOC106306543, LOC106306563, LOC106306574, LOC106306585, LOC106306602, LOC106306603, LOC106306605, LOC106306612, LOC106306615,
LOC106306623, LOC106306627, LOC106306668, LOC106306694, LOC106306702, LOC106306737, LOC106306748, LOC106306755, LOC106306782, LOC106306790, LOC106306793, LOC106306794, LOC106306796, LOC106306802, LOC106306804, LOC106306822, LOC106306823, LOC106306851, LOC106306852, LOC106306856, LOC106306887, LOC106306905, LOC106306910, LOC106306914, LOC106306926,
LOC106306939, LOC106306952, LOC106306953, LOC106306961, LOC106306971, LOC106306978, LOC106306987, LOC106306989, LOC106307037, LOC106307039, LOC106307079, LOC106307088, LOC106307128, LOC106307152, LOC106307165, LOC106307175, LOC106307190, LOC106307192, LOC106307200, LOC106307201, LOC106307246, LOC106307266, LOC106307272, LOC106307286, LOC106307298,
LOC106307340, LOC106307358, LOC106307365, LOC106307370, LOC106307374, LOC106307375, LOC106307380, LOC106307382, LOC106307386, LOC106307394, LOC106307400, LOC106307412, LOC106307445, LOC106307450, LOC106307460, LOC106307472, LOC106307530, LOC106307536, LOC106307546, LOC106307565, LOC106307579, LOC106307631, LOC106307632, LOC106307638, LOC106307648,
LOC106307669, LOC106307670, LOC106307671, LOC106307672, LOC106307675, LOC106307679, LOC106307682, LOC106307695, LOC106307696, LOC106307714, LOC106307715, LOC106307717, LOC106307725, LOC106307730, LOC106307739, LOC106307754, LOC106307757, LOC106307763, LOC106307811, LOC106307812, LOC106307816, LOC106307818, LOC106307834, LOC106307852, LOC106307861,
LOC106307869, LOC106307878, LOC106307884, LOC106307886, LOC106307919, LOC106307939, LOC106307940, LOC106307951, LOC106307968, LOC106307992, LOC106308015, LOC106308021, LOC106308025, LOC106308037, LOC106308038, LOC106308044, LOC106308046, LOC106308060, LOC106308075, LOC106308079, LOC106308094, LOC106308099, LOC106308133, LOC106308139, LOC106308167,
LOC106308172, LOC106308188, LOC106308214, LOC106308216, LOC106308254, LOC106308276, LOC106308289, LOC106308305, LOC106308308, LOC106308311, LOC106308322, LOC106308373, LOC106308525, LOC106308611, LOC106308642, LOC106308691, LOC106308702, LOC106308724, LOC106308760, LOC106308786, LOC106308794, LOC106308795, LOC106308856, LOC106308893, LOC106308903,
LOC106308912, LOC106309012, LOC106309018, LOC106309025, LOC106309050, LOC106309109, LOC106309119, LOC106309150, LOC106309154, LOC106309179, LOC106309221, LOC106309255, LOC106309317, LOC106309363, LOC106309370, LOC106309389, LOC106309477, LOC106309479, LOC106309492, LOC106309500, LOC106309531, LOC106309535, LOC106309547, LOC106309563, LOC106309572,
LOC106309594, LOC106309600, LOC106309606, LOC106309607, LOC106309608, LOC106309628, LOC106309635, LOC106309670, LOC106309672, LOC106309687, LOC106309717, LOC106309735, LOC106309737, LOC106309743, LOC106309756, LOC106309771, LOC106309783, LOC106309811, LOC106309820, LOC106309835, LOC106309866, LOC106309884, LOC106309894, LOC106309900, LOC106309907,
LOC106309908, LOC106309914, LOC106309915, LOC106309931, LOC106309934, LOC106309942, LOC106309958, LOC106309969, LOC106310038, LOC106310040, LOC106310049, LOC106310065, LOC106310080, LOC106310096, LOC106310109, LOC106310128, LOC106310131, LOC106310133, LOC106310139, LOC106310148, LOC106310155, LOC106310156, LOC106310178, LOC106310187, LOC106310192,
LOC106310202, LOC106310209, LOC106310218, LOC106310246, LOC106310273, LOC106310280, LOC106310305, LOC106310306, LOC106310316, LOC106310321, LOC106310413, LOC106310465, LOC106310473, LOC106310474, LOC106310504, LOC106310505, LOC106310516, LOC106310532, LOC106310535, LOC106310536, LOC106310549, LOC106310551, LOC106310552, LOC106310565, LOC106310581,
LOC106310610, LOC106310615, LOC106310616, LOC106310632, LOC106310640, LOC106310648, LOC106310673, LOC106310683, LOC106310700, LOC106310705, LOC106310709, LOC106310713, LOC106310721, LOC106310727, LOC106310733, LOC106310752, LOC106310772, LOC106310814, LOC106310828, LOC106310843, LOC106310847, LOC106310850, LOC106310862, LOC106310881, LOC106310890,
LOC106310908, LOC106310911, LOC106310963, LOC106310970, LOC106310975, LOC106310995, LOC106310998, LOC106311001, LOC106311011, LOC106311037, LOC106311065, LOC106311077, LOC106311087, LOC106311089, LOC106311117, LOC106311146, LOC106311148, LOC106311154, LOC106311157, LOC106311177, LOC106311181, LOC106311203, LOC106311205, LOC106311298, LOC106311311,
LOC106311342, LOC106311363, LOC106311369, LOC106311382, LOC106311440, LOC106311445, LOC106311472, LOC106311486, LOC106311510, LOC106311520, LOC106311523, LOC106311532, LOC106311558, LOC106311560, LOC106311564, LOC106311568, LOC106311572, LOC106311589, LOC106311597, LOC106311599, LOC106311603, LOC106311612, LOC106311616, LOC106311627, LOC106311628,
LOC106311642, LOC106311654, LOC106311658, LOC106311659, LOC106311671, LOC106311680, LOC106311688, LOC106311705, LOC106311721, LOC106311729, LOC106311731, LOC106311735, LOC106311767, LOC106311771, LOC106311797, LOC106311804, LOC106311841, LOC106311843, LOC106311847, LOC106311850, LOC106311882, LOC106311919, LOC106311933, LOC106311954, LOC106311962,
LOC106311968, LOC106311999, LOC106312049, LOC106312055, LOC106312080, LOC106312097, LOC106312108, LOC106312114, LOC106312145, LOC106312169, LOC106312176, LOC106312186, LOC106312190, LOC106312207, LOC106312216, LOC106312221, LOC106312227, LOC106312249, LOC106312252, LOC106312256, LOC106312257, LOC106312258, LOC106312260, LOC106312265, LOC106312276,
LOC106312289, LOC106312297, LOC106312298, LOC106312318, LOC106312328, LOC106312329, LOC106312360, LOC106312362, LOC106312367, LOC106312388, LOC106312389, LOC106312403, LOC106312412, LOC106312413, LOC106312428, LOC106312435, LOC106312439, LOC106312444, LOC106312445, LOC106312448, LOC106312449, LOC106312455, LOC106312469, LOC106312482, LOC106312485,
LOC106312498, LOC106312504, LOC106312528, LOC106312544, LOC106312564, LOC106312600, LOC106312614, LOC106312628, LOC106312648, LOC106312655, LOC106312662, LOC106312671, LOC106312686, LOC106312743, LOC106312746, LOC106312757, LOC106312758, LOC106312759, LOC106312763, LOC106312764, LOC106312769, LOC106312794, LOC106312797, LOC106312835, LOC106312837,
LOC106312841, LOC106312843, LOC106312856, LOC106312859, LOC106312904, LOC106312920, LOC106312934, LOC106312964, LOC106312971, LOC106312985, LOC106312994, LOC106313011, LOC106313020, LOC106313027, LOC106313030, LOC106313035, LOC106313039, LOC106313041, LOC106313066, LOC106313076, LOC106313102, LOC106313106, LOC106313111, LOC106313120, LOC106313124,
LOC106313125, LOC106313127, LOC106313144, LOC106313176, LOC106313201, LOC106313206, LOC106313217, LOC106313259, LOC106313290, LOC106313303, LOC106313330, LOC106313350, LOC106313360, LOC106313367, LOC106313387, LOC106313390, LOC106313395, LOC106313405, LOC106313415, LOC106313418, LOC106313420, LOC106313448, LOC106313478, LOC106313480, LOC106313487,
LOC106313501, LOC106313505, LOC106313540, LOC106313560, LOC106313578, LOC106313586, LOC106313614, LOC106313626, LOC106313665, LOC106313666, LOC106313693, LOC106313724, LOC106313725, LOC106313746, LOC106313757, LOC106313758, LOC106313764, LOC106313772, LOC106313775, LOC106313788, LOC106313800, LOC106313810, LOC106313815, LOC106313863, LOC106313865,
LOC106313879, LOC106313880, LOC106313891, LOC106313937, LOC106313944, LOC106313947, LOC106313951, LOC106313966, LOC106313994, LOC106314000, LOC106314003, LOC106314058, LOC106314078, LOC106314083, LOC106314116, LOC106314152, LOC106314168, LOC106314196, LOC106314219, LOC106314248, LOC106314267, LOC106314281, LOC106314329, LOC106314347, LOC106314393,
LOC106314397, LOC106314415, LOC106314431, LOC106314444, LOC106314510, LOC106314512, LOC106314532, LOC106314598, LOC106314608, LOC106314697, LOC106314699, LOC106314711, LOC106314841, LOC106314847, LOC106314867, LOC106314878, LOC106314908, LOC106314920, LOC106315014, LOC106315028, LOC106315096, LOC106315179, LOC106315193, LOC106315194, LOC106315199,
LOC106315225, LOC106315226, LOC106315245, LOC106315281, LOC106315298, LOC106315322, LOC106315326, LOC106315349, LOC106315361, LOC106315386, LOC106315388, LOC106315402, LOC106315419, LOC106315422, LOC106315429, LOC106315438, LOC106315464, LOC106315469, LOC106315487, LOC106315488, LOC106315491, LOC106315522, LOC106315529, LOC106315531, LOC106315538,
LOC106315546, LOC106315587, LOC106315599, LOC106315610, LOC106315649, LOC106315663, LOC106315686, LOC106315692, LOC106315701, LOC106315732, LOC106315747, LOC106315749, LOC106315777, LOC106315791, LOC106315832, LOC106315861, LOC106315891, LOC106315914, LOC106315921, LOC106315933, LOC106315941, LOC106315957, LOC106315979, LOC106315992, LOC106316027,
LOC106316040, LOC106316064, LOC106316065, LOC106316074, LOC106316075, LOC106316083, LOC106316100, LOC106316131, LOC106316144, LOC106316151, LOC106316165, LOC106316199, LOC106316203, LOC106316209, LOC106316243, LOC106316265, LOC106316288, LOC106316291, LOC106316355, LOC106316362, LOC106316376, LOC106316386, LOC106316409, LOC106316433, LOC106316441,
LOC106316451, LOC106316452, LOC106316459, LOC106316463, LOC106316474, LOC106316484, LOC106316495, LOC106316511, LOC106316513, LOC106316520, LOC106316541, LOC106316596, LOC106316609, LOC106316614, LOC106316619, LOC106316632, LOC106316639, LOC106316640, LOC106316655, LOC106316680, LOC106316702, LOC106316708, LOC106316716, LOC106316723, LOC106316739,
LOC106316761, LOC106316763, LOC106316765, LOC106316774, LOC106316790, LOC106316802, LOC106316808, LOC106316830, LOC106316835, LOC106316836, LOC106316840, LOC106316856, LOC106316893, LOC106316901, LOC106316978, LOC106316991, LOC106317009, LOC106317013, LOC106317027, LOC106317028, LOC106317063, LOC106317086, LOC106317130, LOC106317133, LOC106317164,
LOC106317175, LOC106317179, LOC106317201, LOC106317211, LOC106317212, LOC106317216, LOC106317219, LOC106317223, LOC106317238, LOC106317245, LOC106317258, LOC106317338, LOC106317341, LOC106317359, LOC106317362, LOC106317375, LOC106317388, LOC106317408, LOC106317412, LOC106317417, LOC106317442, LOC106317462, LOC106317498, LOC106317517, LOC106317535,
LOC106317570, LOC106317576, LOC106317580, LOC106317587, LOC106317618, LOC106317621, LOC106317674, LOC106317701, LOC106317716, LOC106317729, LOC106317730, LOC106317731, LOC106317739, LOC106317774, LOC106317780, LOC106317809, LOC106317811, LOC106317832, LOC106317834, LOC106317842, LOC106317856, LOC106317875, LOC106317878, LOC106317893, LOC106317895
